Glucan Metabolism in Spirosoma luteum DSM 19990
Subsystem of EMBL GEMs Spirosoma luteum DSM 19990, a genome-scale metabolic model of Spirosoma luteum DSM 19990. It holds 5 reactions and 3 genes.
The model file names no subsystems; reactions are grouped by the subsystem or pathway that their identifiers have in BiGG, VMH, KEGG or MetaCyc, so a group may be only a fragment of its pathway.

reaction | equation | compartment | EC | gene rule | PMID
Glucan hydrolysis by beta-1,4- and beta-1,3 glucosidase | 3 H2O + Beta-1,3/1,4-glucan (Barley, n=4, Glc beta1->3,4 Glc) => 4 D-Glucose | cytosol | - | WP_018619985.1 or WP_018623253.1 | -
Glucan hydrolysis by beta-1,4- and beta-1,3 glucosidase | 5 H2O + Beta-1,3/1,4-glucan (Barley, n=6, Glc beta1->3,4 Glc) => 6 D-Glucose | cytosol | - | WP_018619985.1 or WP_018623253.1 | -
Glucan hydrolysis by beta-1,4- and beta-1,3 glucosidase | 249 H2O + Beta-1,3/1,4-glucan (Barley, n=1500, Glc beta1->3,4 Glc) => 250 Beta-1,3/1,4-glucan (Barley, n=6, Glc beta1->3,4 Glc) | extracellular space | - | WP_018620459.1 | -
Glucan hydrolysis by beta-1,4- and beta-1,3 glucosidase | 309 H2O + Beta-1,3/1,4-glucan (Barley, n=1500, Glc beta1->3,4 Glc) => 180 Beta-1,3/1,4-glucan (Barley, n=4, Glc beta1->3,4 Glc) + 130 Beta-1,3/1,4-glucan (Barley, n=6, Glc beta1->3,4 Glc) | extracellular space | - | WP_018620459.1 | -
Glucan hydrolysis by beta-1,4- and beta-1,3 glucosidase | 374 H2O + Beta-1,3/1,4-glucan (Barley, n=1500, Glc beta1->3,4 Glc) => 375 Beta-1,3/1,4-glucan (Barley, n=4, Glc beta1->3,4 Glc) | extracellular space | - | WP_018620459.1 | -